ADP-L-glycero-beta-D-manno-heptose biosynthesis in Amycolatopsis thermoflava

Class: Nucleotide-sugar biosynthesis. Proteins placed by automatic annotation (unreviewed entries).

Sub-pathway: ADP-L-glycero-beta-D-manno-heptose from D-glycero-beta-D-manno-heptose 7-phosphate
Step 3 of 4: D-glycero-beta-D-manno-heptose 1-phosphate adenylyltransferase (EC 2.7.7.70); D-glycero-beta-D-manno-heptose-7-phosphate kinase (EC 2.7.1.167). Genes: hldE (EDD35_4754, A0A3N2H0K1)
  D-glycero-beta-D-manno-heptose 1-phosphate + ATP + H(+) = ADP-D-glycero-beta-D-manno-heptose + diphosphate [RHEA:27465]
  D-glycero-beta-D-manno-heptose 7-phosphate + ATP = D-glycero-beta-D-manno-heptose 1,7-bisphosphate + ADP + H(+) [RHEA:27473]
